Organism: Oryza nivara

Inferred computationally, by protein orthology, from the curated rice pathway; names of forms and residue numbers follow that pathway's proteins.

Steps (the source gives no order):

Step 1: Degradation of isopentenyladenine
Inputs: H+ + H2O + FAD + isopentenyladenine
Outputs: FADH2 + 3-methyl-2-butenal + Adenine
Takes place in: endoplasmic reticulum lumen
Enzyme or catalyst: CKX3 (ONIVA10G15030), cytokinin dehydrogenase activity (EC 1.5.99.12)
Where:
  isopentenyladenine = N(6)-dimethylallyladenine
  3-methyl-2-butenal = 3-methylbut-2-enal

Step 2: Degradation of trans-zeatin
Inputs: H+ + H2O + FAD + trans-zeatin
Outputs: FADH2 + Adenine + 3-methyl-4-trans-hydroxy-2-butenal
Takes place in: endoplasmic reticulum lumen
Follows, from another pathway: Trans-zeatin biosynthesis

Step 3: Degradation of trans-zeatin riboside
Inputs: H+ + H2O + FAD + trans-zeatin riboside
Outputs: FADH2 + adenosine + 3-methyl-4-trans-hydroxy-2-butenal
Takes place in: endoplasmic reticulum lumen
Where:
  trans-zeatin riboside = 9-ribosyl-trans-zeatin

Genes (1): ONIVA10G15030

Name of the pathway: Regulation of lemma joint development and leaf angle by cytokinin
Plant Reactome R-ONI-9828944; GO: gravitropism (GO:0009630)

Part of: Shoot gravitropism: development, growth, and architecture of shoot in response to gravity